SUCLG1
Organism: Homo sapiens
Evidence: text mining, prediction, high-throughput screens or automatic expansion of pathway diagrams; not curated as such by hand
Identifier: P53597
Protein name: Succinate--CoA ligase [ADP/GDP-forming] subunit alpha, mitochondrial

Text-mined or predicted regulation:
E2F4 (Transcription factor E2F4) regulates transcription of SUCLG1 [HTRIdb, PAZAR, DoRothEA confidence D; PMID 17531812]
Transcription factors without a cited paper, each regulates transcription of SUCLG1: CEBPA, CTCF, ETS1, FOXA1, GATA3, HNF4A, RUNX1, STAT1, TAL1, TFAP2C [PAZAR, DoRothEA confidence D]; SOX10 [ReMap, DoRothEA confidence D]